L-valine biosynthesis in Petrotoga mexicana DSM 14811

Class: Amino-acid biosynthesis. Proteins placed by automatic annotation (unreviewed entries).

Sub-pathway: L-valine from pyruvate
Step 1 of 4: acetolactate synthase (EC 2.2.1.6). Genes: X927_06180 (A0A2K1P8R7), X927_06185 (A0A2K1P8S7)
  2 pyruvate + H(+) = (2S)-2-acetolactate + CO2 [RHEA:25249]
Step 2 of 4: ketol-acid reductoisomerase (NADP(+)) (EC 1.1.1.86); ketol-acid reductoisomerase [NAD(P)(+)] (EC 1.1.1.383). Genes: ilvC (X927_06175, A0A2K1P8S5)
  (2R)-2,3-dihydroxy-3-methylbutanoate + NADP(+) = (2S)-2-acetolactate + NADPH + H(+) [RHEA:22068]
  (2R,3R)-2,3-dihydroxy-3-methylpentanoate + NADP(+) = (S)-2-ethyl-2-hydroxy-3-oxobutanoate + NADPH + H(+) [RHEA:13493]
Step 3 of 4: dihydroxy-acid dehydratase (EC 4.2.1.9). Genes: ilvD (X927_06190, A0A2K1P8S8)
  (2R,3R)-2,3-dihydroxy-3-methylpentanoate = (S)-3-methyl-2-oxopentanoate + H2O [RHEA:27694]
  (2R)-2,3-dihydroxy-3-methylbutanoate = 3-methyl-2-oxobutanoate + H2O [RHEA:24809]
